L-leucine biosynthesis in Thalassovita taeanensis

Class: Amino-acid biosynthesis. Proteins placed by automatic annotation (unreviewed entries).

Sub-pathway: L-leucine from 3-methyl-2-oxobutanoate
Step 1 of 4: 2-isopropylmalate synthase (EC 2.3.3.13). Genes: leuA (SAMN04488092_102215, A0A1H9AP49)
  3-methyl-2-oxobutanoate + acetyl-CoA + H2O = (2S)-2-isopropylmalate + CoA + H(+) [RHEA:21524]
Step 2 of 4: 3-isopropylmalate dehydratase (EC 4.2.1.33). Genes: leuD (SAMN04488092_104268, A0A1H9DSP0), leuC (SAMN04488092_104269, A0A1H9DSV0)
  (2R,3S)-3-isopropylmalate = (2S)-2-isopropylmalate [RHEA:32287]
Step 3 of 4: 3-isopropylmalate dehydrogenase (EC 1.1.1.85). Genes: leuB (SAMN04488092_104263, A0A1H9DSN8)
  (2R,3S)-3-isopropylmalate + NAD(+) = 4-methyl-2-oxopentanoate + CO2 + NADH [RHEA:32271]
Step 4 of 4: branched-chain-amino-acid transaminase (EC 2.6.1.42). Genes: ilvE (SAMN04488092_103217, A0A1H9CEJ0)
  L-leucine + 2-oxoglutarate = 4-methyl-2-oxopentanoate + L-glutamate [RHEA:18321]
  L-valine + 2-oxoglutarate = 3-methyl-2-oxobutanoate + L-glutamate [RHEA:24813]
  L-isoleucine + 2-oxoglutarate = (S)-3-methyl-2-oxopentanoate + L-glutamate [RHEA:24801]
